Organism: Homo sapiens
Modification: phosphorylation
Evidence: text mining, prediction, high-throughput screens or automatic expansion of pathway diagrams; not curated as such by hand; the effect may be indirect

Proteins and sites reported downstream:
ARHGDIA: Ser101 [REACH; PMID 20472934]; Ser174 [REACH; PMID 20472934]
CDC25C: Ser216 [REACH; PMID 27879682]
CDK1: Tyr15 [REACH, RLIMS-P; PMID 12973835, 24391984, 28239299]; Thr161 [REACH; PMID 33255251]
CDK4: Thr172 [REACH; PMID 30193583]
[this protein]: Ser15 [REACH; PMID 12767922]; Ser130 [REACH, Reactome; PMID 25486476]; Thr145 [Sparser; PMID 34069970]
CDKN1B: Thr187 [Reactome]
CHEK1: Ser345 [REACH; PMID 11790307, 33466733]
CTBP1: Ser158 [Sparser; PMID 23762064]
MAP2K1: Ser298 [REACH; PMID 12876277, 21481793, 28122968]
NF2: Ser518 [REACH, Sparser; PMID 11782491, 15378014, 18361411, 22750751, 26549232]
PA2G4: Thr261 [REACH; PMID 23361053]
RAF1: Ser259 [Sparser; PMID 18316782]; Ser338 [REACH, Sparser; PMID 18316782, 19225459, 20363321, 21481793, 9823899]; Tyr340 [REACH; PMID 20363321]; Tyr341 [REACH; PMID 20363321]
RB1: Ser249 [REACH; PMID 17556661]; Thr252 [REACH; PMID 17556661]; Ser780 [REACH; PMID 21430070]
SNAI1: Ser246 [REACH; PMID 24168186]
STAT5A: Ser780 [REACH; PMID 15313458]
SYN1: Ser605 [REACH; PMID 12237306]
TP53: Ser15 [REACH, RLIMS-P; PMID 11965244, 12767922]
VIM: Ser56 [REACH; PMID 15766329, 16990256, 26956613]

Upstream protein: CDKN1A
Protein name: Cyclin-dependent kinase inhibitor 1